One subsystem of EMBL GEMs Pseudonocardia ammonioxydans CGMCC 4 1877, a genome-scale metabolic model of Pseudonocardia ammonioxydans CGMCC 4 1877: 4 reactions and 4 genes.
The model file names no subsystems; reactions are grouped by the subsystem or pathway that their identifiers have in BiGG, VMH, KEGG or MetaCyc, so a group may be only a fragment of its pathway.

1. Glyoxalate carboligase, EC 4.1.1.47
   2 Glyoxylate + H+ => 2-Hydroxy-3-oxopropanoate + CO2  (cytosol)
   Genes: WP_093348829.1

2. Glycerate kinase, EC 2.7.1.31
   ATP + (R)-Glycerate => 3-Phospho-D-glycerate + ADP + H+  (cytosol)
   Genes: WP_093338621.1 or WP_093351575.1

3. Glycolate dehydrogenase (NAD), EC 1.1.1.79
   Glyoxylate + H+ + NADH => Glycolate + NAD+  (cytosol)
   Genes: WP_093351811.1

4. OXACOAL, EC 6.2.1.8
   ATP + CoA + Oxalate => AMP + Oxalyl-CoA + Diphosphate  (cytosol)

Genes: WP_093348829.1, WP_093338621.1, WP_093351575.1, WP_093351811.1

Subsystem: Glyoxylate Metabolism